A KEGG organism pathway
Organism: Arthrobacter jinronghuae (Prokaryotes > Bacteria > Actinomycetota > Arthrobacter)
The steps and any description are KEGG's general ones. This genome's genes are matched to them by orthology.
Only part of this genome's gene assignments is listed here.

## Reaction sequence 1
Step 1: L-Aspartate => 4-Phospho-L-aspartate. ATP + L-Aspartate <=> ADP + 4-Phospho-L-aspartate (R00480, EC 2.7.2.4). Catalysed by aspartate kinase: N2K98_01050.
Step 2: 4-Phospho-L-aspartate => L-Aspartate 4-semialdehyde. L-Aspartate 4-semialdehyde + Orthophosphate + NADP+ <=> 4-Phospho-L-aspartate + NADPH + H+ (R02291, EC 1.2.1.11). Catalysed by aspartate-semialdehyde dehydrogenase: asd (N2K98_13625).
Step 3: L-Aspartate 4-semialdehyde => (2S,4S)-4-Hydroxy-2,3,4,5-tetrahydrodipicolinate. L-Aspartate 4-semialdehyde + Pyruvate <=> (2S,4S)-4-Hydroxy-2,3,4,5-tetrahydrodipicolinate + H2O (R10147, EC 4.3.3.7). Catalysed by 4-hydroxy-tetrahydrodipicolinate synthase: dapA (N2K98_01550), dapA (N2K98_06140), N2K98_15745.
Step 4: (2S,4S)-4-Hydroxy-2,3,4,5-tetrahydrodipicolinate => 2,3,4,5-Tetrahydrodipicolinate. 2,3,4,5-Tetrahydrodipicolinate + NAD+ + H2O <=> (2S,4S)-4-Hydroxy-2,3,4,5-tetrahydrodipicolinate + NADH + H+ (R04198, EC 1.17.1.8). Catalysed by 4-hydroxy-tetrahydrodipicolinate reductase: dapB (N2K98_06125). Alternatively: 2,3,4,5-Tetrahydrodipicolinate + NADP+ + H2O <=> (2S,4S)-4-Hydroxy-2,3,4,5-tetrahydrodipicolinate + NADPH + H+ (R04199, EC 1.17.1.8). Catalysed by 4-hydroxy-tetrahydrodipicolinate reductase: dapB.
Step 5: 2,3,4,5-Tetrahydrodipicolinate => N-Succinyl-2-L-amino-6-oxoheptanedioate. Succinyl-CoA + 2,3,4,5-Tetrahydrodipicolinate + H2O <=> CoA + N-Succinyl-2-L-amino-6-oxoheptanedioate (R04365, EC 2.3.1.117). Catalysed by 2,3,4,5-tetrahydropyridine-2,6-dicarboxylate N-succinyltransferase: dapD (N2K98_12730).
Step 6: N-Succinyl-2-L-amino-6-oxoheptanedioate <=> N-Succinyl-LL-2,6-diaminoheptanedioate. N-Succinyl-LL-2,6-diaminoheptanedioate + 2-Oxoglutarate <=> N-Succinyl-2-L-amino-6-oxoheptanedioate + L-Glutamate (R04475, EC 2.6.1.17). Catalysed by acetylornithine/N-succinyldiaminopimelate aminotransferase: N2K98_06370; N-succinyldiaminopimelate aminotransferase: N2K98_11160.
Step 7: N-Succinyl-LL-2,6-diaminoheptanedioate => LL-2,6-Diaminoheptanedioate. N-Succinyl-LL-2,6-diaminoheptanedioate + H2O <=> Succinate + LL-2,6-Diaminoheptanedioate (R02734, EC 3.5.1.18). Catalysed by succinyl-diaminopimelate desuccinylase: dapE (N2K98_12725).
Step 8: LL-2,6-Diaminoheptanedioate <=> meso-2,6-Diaminoheptanedioate (R02735, EC 5.1.1.7). Catalysed by diaminopimelate epimerase: dapF (N2K98_06210).
Step 9: meso-2,6-Diaminoheptanedioate => L-Lysine. meso-2,6-Diaminoheptanedioate <=> L-Lysine + CO2 (R00451, EC 4.1.1.20). Catalysed by diaminopimelate decarboxylase: lysA (N2K98_11785).

## Further reactions
* 2-Oxoadipate <=> L-2-Aminoadipate. L-2-Aminoadipate + 2-Oxoglutarate <=> 2-Oxoadipate + L-Glutamate (R01939, EC 2.6.1.39). Catalysed by 2-aminoadipate transaminase: N2K98_16480.
* meso-2,6-Diaminoheptanedioate => UDP-N-acetylmuramoyl-L-alanyl-gamma-D-glutamyl-meso-2,6-diaminopimelate. ATP + UDP-N-acetylmuramoyl-L-alanyl-D-glutamate + meso-2,6-Diaminoheptanedioate <=> ADP + Orthophosphate + UDP-N-acetylmuramoyl-L-alanyl-gamma-D-glutamyl-meso-2,6-diaminopimelate (R02788, EC 6.3.2.13). Catalysed by UDP-N-acetylmuramoyl-L-alanyl-D-glutamate--2,6-diaminopimelate ligase: N2K98_06820.
* UDP-N-acetylmuramoyl-L-alanyl-gamma-D-glutamyl-meso-2,6-diaminopimelate => UDP-N-acetylmuramoyl-L-alanyl-D-glutamyl-6-carboxy-L-lysyl-D-alanyl-D-alanine. ATP + UDP-N-acetylmuramoyl-L-alanyl-gamma-D-glutamyl-meso-2,6-diaminopimelate + D-Alanyl-D-alanine <=> ADP + Orthophosphate + UDP-N-acetylmuramoyl-L-alanyl-D-glutamyl-6-carboxy-L-lysyl-D-alanyl-D-alanine (R04617, EC 6.3.2.10). Catalysed by UDP-N-acetylmuramoyl-tripeptide--D-alanyl-D-alanine ligase: N2K98_06825.
* L-Homoserine <=> L-Aspartate 4-semialdehyde. L-Homoserine + NAD+ <=> L-Aspartate 4-semialdehyde + NADH + H+ (R01773, EC 1.1.1.3). Catalysed by homoserine dehydrogenase: N2K98_11780.
* L-Homoserine <=> L-Aspartate 4-semialdehyde. L-Homoserine + NADP+ <=> L-Aspartate 4-semialdehyde + NADPH + H+ (R01775, EC 1.1.1.3). Catalysed by homoserine dehydrogenase: N2K98_11780.

This pathway is Lysine biosynthesis - Arthrobacter jinronghuae.
KEGG pathway ajr00300
Class: Metabolism > Amino acid metabolism

## Modules complete in this genome
* Lysine biosynthesis, succinyl-DAP pathway, aspartate => lysine (M00016)
